Phenylalanine, tyrosine and tryptophan biosynthesis - Manis javanica (Malayan pangolin)
KEGG pathway mjv00400
Organism: Manis javanica (Malayan pangolin) (Eukaryotes > Animals > Mammals > Pholidota)
The steps and any description are KEGG's general ones. This genome's genes are matched to them by orthology.
Class: Metabolism > Amino acid metabolism

Reactions
* Phenylpyruvate <=> L-Phenylalanine. L-Phenylalanine + 2-Oxoglutarate <=> Phenylpyruvate + L-Glutamate (R00694, EC 2.6.1.1, 2.6.1.5). Catalysed by tyrosine aminotransferase: TAT (108384045); aspartate aminotransferase, cytoplasmic: GOT1L1 (108409138), GOT1 (108410283); aspartate aminotransferase, mitochondrial: GOT2 (108390314).
* 3-(4-Hydroxyphenyl)pyruvate <=> L-Tyrosine. L-Tyrosine + 2-Oxoglutarate <=> 3-(4-Hydroxyphenyl)pyruvate + L-Glutamate (R00734, EC 2.6.1.1, 2.6.1.5). Catalysed by tyrosine aminotransferase: TAT; aspartate aminotransferase, cytoplasmic: GOT1L1, GOT1; aspartate aminotransferase, mitochondrial: GOT2.
* L-Phenylalanine => Phenylpyruvate. L-Phenylalanine + H2O + Oxygen <=> Phenylpyruvate + Ammonia + Hydrogen peroxide (R00689, EC 1.4.3.2). Catalysed by L-amino-acid oxidase: IL4I1 (108383350).
* L-Phenylalanine => L-Tyrosine. Tetrahydrobiopterin + L-Phenylalanine + Oxygen <=> Dihydrobiopterin + L-Tyrosine + H2O (R01795, EC 1.14.16.1). Catalysed by phenylalanine-4-hydroxylase: PAH (108398602).
* L-Tyrosine => 3-(4-Hydroxyphenyl)pyruvate. L-Tyrosine + H2O + Oxygen <=> 3-(4-Hydroxyphenyl)pyruvate + Ammonia + Hydrogen peroxide (R00729, EC 1.4.3.2). Catalysed by L-amino-acid oxidase: IL4I1.

Compounds on the reference map, across all species
Phosphoenolpyruvate; L-Tryptophan; L-Phenylalanine; L-Tyrosine; Anthranilate; 5-Phospho-alpha-D-ribose 1-diphosphate; Phenylpyruvate; 3,4-Dihydroxybenzoate; Chorismate; Prephenate; D-Erythrose 4-phosphate; Quinate; D-Fructose 1,6-bisphosphate; L-Aspartate 4-semialdehyde; Indole; Shikimate; 3-Hydroxybenzoate; L-Arogenate; 3-Dehydroquinate; D-Fructose 1-phosphate; 3-(4-Hydroxyphenyl)pyruvate; 5-O-(1-Carboxyvinyl)-3-phosphoshikimate; 1-(2-Carboxyphenylamino)-1-deoxy-D-ribulose 5-phosphate; 3-Dehydroshikimate; Shikimate 3-phosphate; Indoleglycerol phosphate; N-(5-Phospho-D-ribosyl)anthranilate; 2-Dehydro-3-deoxy-D-arabino-heptonate 7-phosphate; 6-Deoxy-5-ketofructose 1-phosphate; 2-Amino-3,7-dideoxy-D-threo-hept-6-ulosonic acid; L-Homophenylalanine; 2-Oxo-4-phenylbutyric acid; 2-Benzylmalic acid; 3-Benzylmalic acid; (4R,5R)-4,5-Dihydroxycyclohexa-1(6),2-diene-1-carboxylate

Related pathways
* Glycolysis / Gluconeogenesis; Pentose phosphate pathway; Ubiquinone and other terpenoid-quinone biosynthesis; Tyrosine metabolism; Phenylalanine metabolism; Tryptophan metabolism; Folate biosynthesis
